MapMan bin: Photosynthesis > photophosphorylation > cytochrome b6/f complex > assembly > CCB cytochrome b6 maturation system (system IV) > assembly factor (CCB3)
Species: Vaccinium macrocarpon
Database: MapMan bin assignment (PLAZA 5.0)
Identifier: 1.1.2.9.1.3
Parent bin: Photosynthesis > photophosphorylation > cytochrome b6/f complex > assembly > CCB cytochrome b6 maturation system (system IV)

Genes assigned to this bin (2):
- vmacro22787
- vmacro22268
